# Cytoskeleton organisation > microfilament network > actin-membrane compartment interaction

Organism: Beta vulgaris subsp. vulgaris
Source: MapMan bin assignment (MapMan store resource 534)

Cytoskeleton organisation > microfilament network > actin-membrane compartment interaction > NET-type actin-membrane nexus protein families (7):
bv1_020240_wtza bv2_038730_uxgk bv3_070040_znwj bv5_119750_swpa bv6_133750_zxcf bv7_175820_rsco bv7_180070_zhzf

Identifier: 20.2.5
Parent bin: Cytoskeleton organisation > microfilament network
Child terms with annotated genes: Cytoskeleton organisation > microfilament network > actin-membrane compartment interaction > NET-type actin-membrane nexus protein families (7)
